NAD(+) biosynthesis in Corynebacterium poyangense

Class: Cofactor biosynthesis. Proteins placed by automatic annotation (unreviewed entries).

Sub-pathway: nicotinate D-ribonucleotide from nicotinate
Step 1 of 1: nicotinate phosphoribosyltransferase (EC 6.3.4.21). Genes: GP475_09810 (A0A7H0SQS5)
  5-phospho-alpha-D-ribose 1-diphosphate + nicotinate + ATP + H2O = nicotinate beta-D-ribonucleotide + ADP + phosphate + diphosphate [RHEA:36163]

Sub-pathway: quinolinate from iminoaspartate
Step 1 of 1: quinolinate synthase (EC 2.5.1.72). Genes: nadA (GP475_00285, A0A7H0SL12)
  iminosuccinate + dihydroxyacetone phosphate = quinolinate + phosphate + 2 H2O + H(+) [RHEA:25888]

Sub-pathway: nicotinate D-ribonucleotide from quinolinate
Step 1 of 1: nicotinate-nucleotide diphosphorylase (carboxylating) (EC 2.4.2.19). Genes: GP475_00280 (A0A7H0SL11)
  nicotinate beta-D-ribonucleotide + CO2 + diphosphate = quinolinate + 5-phospho-alpha-D-ribose 1-diphosphate + 2 H(+) [RHEA:12733]

Sub-pathway: deamido-NAD(+) from nicotinate D-ribonucleotide
Step 1 of 1: nicotinate-nucleotide adenylyltransferase (EC 2.7.7.18). Genes: nadD (GP475_09070, A0A7H0SQF1)
  nicotinate beta-D-ribonucleotide + ATP + H(+) = deamido-NAD(+) + diphosphate [RHEA:22860]

Sub-pathway: NAD(+) from deamido-NAD(+) (ammonia route)
Step 1 of 1: NAD(+) synthase (EC 6.3.1.5). Genes: nadE (GP475_09880, A0A7H0SQT5)
  deamido-NAD(+) + NH4(+) + ATP = AMP + diphosphate + NAD(+) + H(+) [RHEA:21188]
